Pathway: Ribosome - Helcococcus ovis
KEGG pathway hov03010
Organism: Helcococcus ovis (Prokaryotes > Bacteria > other Bacillota > Helcococcus)
The steps and any description are KEGG's general ones. This genome's genes are matched to them by orthology.
Class: Genetic Information Processing > Translation

[Genes]
* rpsA (EQF90_003955): 30S ribosomal protein S1 [K02945]
* rpsB (EQF90_004155): 30S ribosomal protein S2 [K02967]
* rpsC (EQF90_006705): 30S ribosomal protein S3 [K02982]
* rpsD (EQF90_006600): 30S ribosomal protein S4 [K02986]
* rpsE (EQF90_006650): 30S ribosomal protein S5 [K02988]
* rpsF (EQF90_000190): 30S ribosomal protein S6 [K02990]
* rpsG (EQF90_002090): 30S ribosomal protein S7 [K02992]
* rpsH (EQF90_006665): 30S ribosomal protein S8 [K02994]
* rpsI (EQF90_006555): 30S ribosomal protein S9 [K02996]
* rpsJ (EQF90_006740): 30S ribosomal protein S10 [K02946]
* rpsK (EQF90_006605): 30S ribosomal protein S11 [K02948]
* rpsL (EQF90_002085): 30S ribosomal protein S12 [K02950]
* rpsM (EQF90_006610): 30S ribosomal protein S13 [K02952]
* EQF90_006670: type Z 30S ribosomal protein S14 [K02954]
* rpsO (EQF90_004070): 30S ribosomal protein S15 [K02956]
* rpsQ (EQF90_006690): 30S ribosomal protein S17 [K02961]
* rpsR (EQF90_000200): 30S ribosomal protein S18 [K02963]
* rpsS (EQF90_006715): 30S ribosomal protein S19 [K02965]
* rpsT (EQF90_007280): 30S ribosomal protein S20 [K02968]
* rpsU (EQF90_007115): 30S ribosomal protein S21 [K02970]
* rplA (EQF90_001895): 50S ribosomal protein L1 [K02863]
* rplB (EQF90_006720): 50S ribosomal protein L2 [K02886]
* rplC (EQF90_006735): 50S ribosomal protein L3 [K02906]
* rplD (EQF90_006730): 50S ribosomal protein L4 [K02926]
* rplE (EQF90_006675): 50S ribosomal protein L5 [K02931]
* rplF (EQF90_006660): 50S ribosomal protein L6 [K02933]
* rplL (EQF90_001905): 50S ribosomal protein L7/L12 [K02935]
* rplI (EQF90_001235): 50S ribosomal protein L9 [K02939]
* rplJ (EQF90_001900): 50S ribosomal protein L10 [K02864]
* rplK (EQF90_001890): 50S ribosomal protein L11 [K02867]
* rplM (EQF90_006560): 50S ribosomal protein L13 [K02871]
* rplN (EQF90_006685): 50S ribosomal protein L14 [K02874]
* rplO (EQF90_006640): 50S ribosomal protein L15 [K02876]
* rplP (EQF90_006700): 50S ribosomal protein L16 [K02878]
* rplQ (EQF90_006590): 50S ribosomal protein L17 [K02879]
* rplR (EQF90_006655): 50S ribosomal protein L18 [K02881]
* rplS (EQF90_003475): 50S ribosomal protein L19 [K02884]
* rplT (EQF90_005280): 50S ribosomal protein L20 [K02887]
* rplU (EQF90_002960): 50S ribosomal protein L21 [K02888]
* rplV (EQF90_006710): 50S ribosomal protein L22 [K02890]
* rplW (EQF90_006725): 50S ribosomal protein L23 [K02892]
* rplX (EQF90_006680): 50S ribosomal protein L24 [K02895]
* EQF90_000950: 50S ribosomal protein L25 [K02897]
* rpmA (EQF90_002970): 50S ribosomal protein L27 [K02899]
* rpmB (EQF90_003335): 50S ribosomal protein L28 [K02902]
* rpmC (EQF90_006695): 50S ribosomal protein L29 [K02904]
* rpmD (EQF90_006645): 50S ribosomal protein L30 [K02907]
* EQF90_001425: type B 50S ribosomal protein L31 [K02909]
* rpmF (EQF90_003390): 50S ribosomal protein L32 [K02911]
* rpmG (EQF90_001875): 50S ribosomal protein L33 [K02913]
* rpmH (EQF90_008255): 50S ribosomal protein L34 [K02914]
* rpmI (EQF90_005285): 50S ribosomal protein L35 [K02916]
* rpmJ (EQF90_006615): 50S ribosomal protein L36 [K02919]
